# Sulfur relay system - Ezakiella coagulans
KEGG pathway ecou04122
Organism: Ezakiella coagulans (Prokaryotes > Bacteria > other Bacillota > Ezakiella)
Genes are placed on KEGG's reference pathway by orthology. The organism may not use every step.
Class: Genetic Information Processing > Folding, sorting and degradation

Ubiquitin and ubiquitin-like proteins (Ubls) are signalling messengers that control many cellular functions, such as cell proliferation, apoptosis, and DNA repair. It is suggested that Ub-protein modification evolved from prokaryotic sulfurtransfer systems. Molybdenum cofactor (Moco) and thiamin are sulfur-containing cofactors whose biosynthesis includes a key sulfur transfer step that uses unique sulfur carrier proteins, MoaD and ThiS. Ubiquitin, MoaD, and ThiS are all structurally related proteins whose C-termini are activated through adenylation by homologous E1-like enzymes. s2T biosynthesis may share similar chemistry with Moco and thiamin synthesis. In Saccharomyces cerevisiae, Urm1 and Uba4 function as part of a ubl protein conjugation system, though they have sequence homology to bacterial sulfur-transfer enzymes and the ability to function in sulfur transfer.

Interactions and regulation (reference wiring, genes placed by orthology):
  M1R54_08205 [iscS] activates M1R54_03880 [tusA].
  M1R54_08205 [iscS] activates thiI.

Genes:
  M1R54_08205: cysteine desulfurase [K04487; EC 2.8.1.7]
  M1R54_03880: sulfurtransferase TusA family protein [K04085; EC 2.8.1.-]
  mnmA (M1R54_01570): tRNA 2-thiouridine(34) synthase MnmA [K00566; EC 2.8.1.13]
  thiI (M1R54_08210): tRNA 4-thiouridine(8) synthase ThiI [K03151; EC 2.8.1.4]
